Tricarboxylic acid cycle in Nocardia tenerifensis

Class: Carbohydrate metabolism. Proteins placed by automatic annotation (unreviewed entries).

Sub-pathway: succinyl-CoA from 2-oxoglutarate (dehydrogenase route)
Step 1 of 1: dihydrolipoyllysine-residue succinyltransferase (EC 2.3.1.61); oxoglutarate dehydrogenase (succinyl-transferring) (EC 1.2.4.2). Genes: DFR70_102569 (A0A318K7H4)
  N(6)-[(R)-dihydrolipoyl]-L-lysyl-[protein] + succinyl-CoA = N(6)-[(R)-S(8)-succinyldihydrolipoyl]-L-lysyl-[protein] + CoA [RHEA:15213]
  N(6)-[(R)-lipoyl]-L-lysyl-[protein] + 2-oxoglutarate + H(+) = N(6)-[(R)-S(8)-succinyldihydrolipoyl]-L-lysyl-[protein] + CO2 [RHEA:12188]

Sub-pathway: succinate from succinyl-CoA (ligase route)
Step 1 of 1: succinate--CoA ligase (ADP-forming) (EC 6.2.1.5); succinate--CoA ligase (GDP-forming) (EC 6.2.1.4). Genes: sucD (DFR70_102161, A0A318KB79), sucC (DFR70_102160, A0A318KBS3)
  succinate + ATP + CoA = succinyl-CoA + ADP + phosphate [RHEA:17661]
  GTP + succinate + CoA = succinyl-CoA + GDP + phosphate [RHEA:22120]

Sub-pathway: fumarate from succinate (eukaryal route)
Step 1 of 1: succinate dehydrogenase (EC 1.3.5.1). Genes: DFR70_103163 (A0A318K9F4)
  a quinone + succinate = fumarate + a quinol [RHEA:40523]

Sub-pathway: (S)-malate from fumarate
Step 1 of 1: fumarate hydratase (EC 4.2.1.2). Genes: fumC (DFR70_102432, A0A318KB80)
  (S)-malate = fumarate + H2O [RHEA:12460]

Sub-pathway: oxaloacetate from (S)-malate (quinone route)
Step 1 of 1: malate dehydrogenase (quinone) (EC 1.1.5.4). Genes: mqo (DFR70_105115, A0A318K5I9)
  (S)-malate + a quinone = a quinol + oxaloacetate [RHEA:46012]

Sub-pathway: isocitrate from oxaloacetate
Step 1 of 2: citrate synthase (unknown stereospecificity) (EC 2.3.3.16); citrate (Si)-synthase (EC 2.3.3.1). Genes: DFR70_12390 (A0A318JU24), DFR70_101229 (A0A318K931), DFR70_103512 (A0A318K942)
  oxaloacetate + acetyl-CoA + H2O = citrate + CoA + H(+) [RHEA:16845]
Step 2 of 2: aconitate hydratase (EC 4.2.1.3); 2-methylisocitrate dehydratase (EC 4.2.1.99). Genes: DFR70_11225 (A0A318JYE7)
  citrate = D-threo-isocitrate [RHEA:10336]
  (2S,3R)-3-hydroxybutane-1,2,3-tricarboxylate = 2-methyl-cis-aconitate + H2O [RHEA:17941]

Not placed at a step:
Other members. Genes: DFR70_101228 (A0A318KAA2), DFR70_103515 (A0A318KAD8)
